Organism: Gossypium hirsutum
Source: MapMan bin assignment (PLAZA 5.0)

Genes assigned to this bin (2):
- Gohir.A02G056500
- Gohir.D02G061700

MapMan bin: Cellular respiration > pyruvate oxidation > mitochondrial pyruvate dehydrogenase complex > dihydrolipoamide dehydrogenase component E3
Identifier: 2.2.1.3
Parent bin: Cellular respiration > pyruvate oxidation > mitochondrial pyruvate dehydrogenase complex
